# Vesicle trafficking > post-Golgi trafficking > target membrane fusion > membrane fusion complexes > Qa-type SNARE components > SYP4-group component

Organism: Aegilops tauschii
Source: MapMan bin assignment (PLAZA 5.0)

Genes assigned to this bin (1):
- AET7Gv20108100

Identifier: 22.3.5.1.1.4
Parent bin: Vesicle trafficking > post-Golgi trafficking > target membrane fusion > membrane fusion complexes > Qa-type SNARE components
